A KEGG organism pathway
Organism: Histophilus somni 2336 (Prokaryotes > Bacteria > other Gammaproteobacteria > Histophilus)
Projected from a reference pathway through KEGG orthologs, so not all of it need apply to this organism.

## Reaction sequence 1
(1) Acetyl-CoA + Oxaloacetate <=> Citrate. Citrate + CoA <=> Acetyl-CoA + H2O + Oxaloacetate (R00351, EC 2.3.3.1). Catalysed by citrate synthase: HSM_1435.
(2) Citrate <=> Isocitrate. Citrate <=> cis-Aconitate + H2O (R01325, EC 4.2.1.3). Catalysed by aconitate hydratase 2 / 2-methylisocitrate dehydratase: HSM_0789. Then: Isocitrate <=> cis-Aconitate + H2O (R01900, EC 4.2.1.3). Catalysed by aconitate hydratase 2 / 2-methylisocitrate dehydratase: HSM_0789. Alternatively: Citrate <=> Isocitrate (R01324, EC 4.2.1.3). Catalysed by aconitate hydratase 2 / 2-methylisocitrate dehydratase: HSM_0789.
(3) Isocitrate => 2-Oxoglutarate. Isocitrate + NADP+ <=> Oxalosuccinate + NADPH + H+ (R01899, EC 1.1.1.42). Catalysed by isocitrate dehydrogenase: HSM_1803. Then: Oxalosuccinate <=> 2-Oxoglutarate + CO2 (R00268, EC 1.1.1.42). Catalysed by isocitrate dehydrogenase: HSM_1803. Alternatively: Isocitrate + NADP+ <=> 2-Oxoglutarate + CO2 + NADPH + H+ (R00267, EC 1.1.1.42). Catalysed by isocitrate dehydrogenase: HSM_1803.
(4) 2-Oxoglutarate + Enzyme N6-(lipoyl)lysine => [Dihydrolipoyllysine-residue succinyltransferase] S-succinyldihydrolipoyllysine. 2-Oxoglutarate + Thiamin diphosphate <=> 3-Carboxy-1-hydroxypropyl-ThPP + CO2 (R00621, EC 1.2.4.2). Catalysed by 2-oxoglutarate dehydrogenase E1 component: HSM_1434. Then: 3-Carboxy-1-hydroxypropyl-ThPP + Enzyme N6-(lipoyl)lysine <=> [Dihydrolipoyllysine-residue succinyltransferase] S-succinyldihydrolipoyllysine + Thiamin diphosphate (R03316, EC 1.2.4.2). Catalysed by 2-oxoglutarate dehydrogenase E1 component: HSM_1434. Alternatively: 2-Oxoglutarate + Enzyme N6-(lipoyl)lysine <=> [Dihydrolipoyllysine-residue succinyltransferase] S-succinyldihydrolipoyllysine + CO2 (R01700, EC 1.2.4.2). Catalysed by 2-oxoglutarate dehydrogenase E1 component: HSM_1434.
(5) [Dihydrolipoyllysine-residue succinyltransferase] S-succinyldihydrolipoyllysine <=> Succinyl-CoA + Enzyme N6-(dihydrolipoyl)lysine. Succinyl-CoA + Enzyme N6-(dihydrolipoyl)lysine <=> CoA + [Dihydrolipoyllysine-residue succinyltransferase] S-succinyldihydrolipoyllysine (R02570, EC 2.3.1.61). Catalysed by 2-oxoglutarate dehydrogenase E2 component (dihydrolipoamide succinyltransferase): HSM_1433.
(6) Enzyme N6-(dihydrolipoyl)lysine <=> Enzyme N6-(lipoyl)lysine. Enzyme N6-(dihydrolipoyl)lysine + NAD+ <=> Enzyme N6-(lipoyl)lysine + NADH + H+ (R07618, EC 1.8.1.4). Catalysed by dihydrolipoyl dehydrogenase: HSM_1014.
(7) Succinyl-CoA <=> Succinate. ATP + Succinate + CoA <=> ADP + Orthophosphate + Succinyl-CoA (R00405, EC 6.2.1.5). Catalysed by succinyl-CoA synthetase alpha subunit: HSM_1431; succinyl-CoA synthetase beta subunit: HSM_1432.
(8) Succinate <=> Fumarate. Quinone + Succinate <=> Hydroquinone + Fumarate (R02164, EC 1.3.5.1). Catalysed by succinate dehydrogenase flavoprotein subunit: HSM_0782; succinate dehydrogenase iron-sulfur subunit: HSM_0781; succinate dehydrogenase subunit C: HSM_0780; succinate dehydrogenase subunit D: HSM_0779.
(9) Fumarate <=> (S)-Malate. (S)-Malate <=> Fumarate + H2O (R01082, EC 4.2.1.2). Catalysed by fumarate hydratase, class II: HSM_1077.
(10) (S)-Malate <=> Oxaloacetate. (S)-Malate + NAD+ <=> Oxaloacetate + NADH + H+ (R00342, EC 1.1.1.37). Catalysed by malate dehydrogenase: HSM_1539.

## Reaction sequence 2
(1) Pyruvate + Thiamin diphosphate => 2-(alpha-Hydroxyethyl)thiamine diphosphate. Pyruvate + Thiamin diphosphate <=> 2-(alpha-Hydroxyethyl)thiamine diphosphate + CO2 (R00014, EC 1.2.4.1). Catalysed by pyruvate dehydrogenase E1 component: HSM_1012.
(2) 2-(alpha-Hydroxyethyl)thiamine diphosphate + Enzyme N6-(lipoyl)lysine <=> [Dihydrolipoyllysine-residue acetyltransferase] S-acetyldihydrolipoyllysine + Thiamin diphosphate (R03270, EC 1.2.4.1). Catalysed by pyruvate dehydrogenase E1 component: HSM_1012.
(3) [Dihydrolipoyllysine-residue acetyltransferase] S-acetyldihydrolipoyllysine <=> Acetyl-CoA + Enzyme N6-(dihydrolipoyl)lysine. Acetyl-CoA + Enzyme N6-(dihydrolipoyl)lysine <=> CoA + [Dihydrolipoyllysine-residue acetyltransferase] S-acetyldihydrolipoyllysine (R02569, EC 2.3.1.12). Catalysed by pyruvate dehydrogenase E2 component (dihydrolipoyllysine-residue acetyltransferase): HSM_1013.
Alternative to steps 1-3: Pyruvate => Acetyl-CoA. Pyruvate + CoA + NAD+ <=> Acetyl-CoA + CO2 + NADH + H+ (R00209, EC 1.2.1.104). Catalysed by pyruvate dehydrogenase E1 component: HSM_1012; dihydrolipoyl dehydrogenase: HSM_1014; pyruvate dehydrogenase E2 component (dihydrolipoyllysine-residue acetyltransferase): HSM_1013.
(4) Enzyme N6-(dihydrolipoyl)lysine <=> Enzyme N6-(lipoyl)lysine. Reaction R07618 (HSM_1014), as in step 6 of reaction sequence 1.

## Further reactions
Oxaloacetate => Phosphoenolpyruvate. ATP + Oxaloacetate <=> ADP + Phosphoenolpyruvate + CO2 (R00341, EC 4.1.1.49). Catalysed by phosphoenolpyruvate carboxykinase (ATP): HSM_0381.

The pathway described above: Citrate cycle (TCA cycle) - Histophilus somni 2336
KEGG pathway hsm00020
Class: Metabolism > Carbohydrate metabolism

The citrate cycle (TCA cycle, Krebs cycle) is an important aerobic pathway for the final steps of the oxidation of carbohydrates and fatty acids. The cycle starts with acetyl-CoA, the activated form of acetate, derived from glycolysis and pyruvate oxidation for carbohydrates and from beta oxidation of fatty acids. The two-carbon acetyl group in acetyl-CoA is transferred to the four-carbon compound of oxaloacetate to form the six-carbon compound of citrate. In a series of reactions two carbons in citrate are oxidized to CO2 and the reaction pathway supplies NADH for use in the oxidative phosphorylation and other metabolic processes. The pathway also supplies important precursor metabolites including 2-oxoglutarate. At the end of the cycle the remaining four-carbon part is transformed back to oxaloacetate. According to the genome sequence data, many organisms seem to lack genes for the full cycle, but contain genes for specific segments.

## Modules complete in this genome
Citrate cycle, first carbon oxidation, oxaloacetate => 2-oxoglutarate (M00010)
Citrate cycle, second carbon oxidation, 2-oxoglutarate => oxaloacetate (M00011)
Gluconeogenesis, oxaloacetate => fructose-6P (M00003)
Citrate cycle (TCA cycle, Krebs cycle) (M00009)
Pyruvate oxidation, pyruvate => acetyl-CoA (M00307)
